A KEGG organism pathway
Organism: Apodemus sylvaticus (European woodmouse) (Eukaryotes > Animals > Mammals > Rodents)
Derived from the reference map by orthology, which does not show that the pathway is active here.

## Interactions and regulation (reference wiring, genes placed by orthology)
Calcitriol binds Vdr.
Vdr induces expression of Slc34a1/Slc34a3/Slc34a2, Trpv6, S100g, Atp2b1 group (Atp2b1, Atp2b3, Atp2b2, Atp2b4) and Slc8a2/Slc8a3/Slc8a1.
Calcium cation binds S100g.
S100g dissociates from Calcium cation.
Slc40a1 binds Heph/Hephl1.
Fe3+ binds 127688643 [TF]/127688644 [TF].
Copper binds Atox1.

## Genes
Hmox1 (127671763): heme oxygenase 1 [K00510; EC 1.14.14.18]
Fth1 (127672540): (RefSeq) ferritin heavy chain [K00522; EC 1.16.3.1]
127675515: ferritin heavy chain-like [K00522; EC 1.16.3.1]
127675516: ferritin heavy chain-like [K00522; EC 1.16.3.1]
Fxyd2 (127689142): (RefSeq) sodium/potassium-transporting ATPase subunit gamma isoform X1 [K01538]
Atp1a3 (127673365): (RefSeq) sodium/potassium-transporting ATPase subunit alpha-3 [K01539; EC 7.2.2.13]
Atp1a1 (127682892): (RefSeq) sodium/potassium-transporting ATPase subunit alpha-1 [K01539; EC 7.2.2.13]
127697461: sodium/potassium-transporting ATPase subunit alpha-2 [K01539; EC 7.2.2.13]
Atp1b4 (127675654): sodium/potassium-transporting ATPase subunit beta [K01540]
Atp1b3 (127688701): sodium/potassium-transporting ATPase subunit beta [K01540]
Atp1b2 (127694732): sodium/potassium-transporting ATPase subunit beta [K01540]
Atp1b1 (127697191): sodium/potassium-transporting ATPase subunit beta [K01540]
Trpv6 (127678542): transient receptor potential cation channel subfamily V member 6 [K04975]
Trpm6 (127689167): transient receptor potential cation channel subfamily M member 6 [K04981; EC 2.7.11.1]
Trpm7 (127685857): transient receptor potential cation channel subfamily M member 7 [K04982; EC 2.7.11.1]
Clcn2 (127665584): chloride channel 2 [K05011]
Slc6a19 (127666882): (RefSeq) sodium-dependent neutral amino acid transporter B(0)AT1 isoform X1 [K05334]
Slc8a2 (127684085): solute carrier family 8 (sodium/calcium exchanger) [K05849]
Slc8a3 (127687174): solute carrier family 8 (sodium/calcium exchanger) [K05849]
Slc8a1 (127687647): solute carrier family 8 (sodium/calcium exchanger) [K05849]
Atp2b1 (127671254): P-type Ca2+ transporter type 2B [K05850; EC 7.2.2.10]
Atp2b3 (127675313): P-type Ca2+ transporter type 2B [K05850; EC 7.2.2.10]
Atp2b2 (127678079): P-type Ca2+ transporter type 2B [K05850; EC 7.2.2.10]
Atp2b4 (127697361): P-type Ca2+ transporter type 2B [K05850; EC 7.2.2.10]
Atox1 (127693918): copper chaperone [K07213]
127684772: plasma membrane ascorbate-dependent reductase [K08370; EC 7.2.1.3]
Vdr (127667756): vitamin D3 receptor [K08539]
Slc9a3 (127666572): solute carrier family 9 (sodium/hydrogen exchanger), member 3 [K12040]
Ftl (127669253): (RefSeq) ferritin light chain [K13625]
127695371: ferritin light chain 1-like [K13625]
127670210: sodium/glucose cotransporter 1-like [K14158]
Slc5a1 (127696570): (RefSeq) sodium/glucose cotransporter 1 [K14158]
Slc46a1 (127694223): MFS transporter, PCFT/HCP family, solute carrier family 46 (folate transporter), member 1 [K14613]
Slc34a1 (127664789): (RefSeq) sodium-dependent phosphate transport protein 2A [K14683]
Slc34a3 (127684077): (RefSeq) sodium-dependent phosphate transport protein 2C isoform X1 [K14683]
Slc34a2 (127696378): (RefSeq) sodium-dependent phosphate transport protein 2B [K14683]
Slc40a1 (127692066): solute carrier family 40 (iron-regulated transporter), member 1 [K14685]
Slc31a1 (127680845): solute carrier family 31 (copper transporter), member 1 [K14686]
Slc30a1 (127697245): solute carrier family 30 (zinc transporter), member 1 [K14688]
Slc26a6 (127688517): solute carrier family 26 (sulfate anion transporter), member 6 [K14704]
Slc26a9 (127697131): solute carrier family 26 (sulfate anion transporter), member 9 [K14706]
Slc39a4 (127668043): solute carrier family 39 (zinc transporter), member 4 [K14710]
S100g (127675711): protein S100-G [K14734]
Heph (127674760): hephaestin [K14735; EC 1.16.3.1]
Hephl1 (127690183): hephaestin [K14735; EC 1.16.3.1]
127688643: inhibitor of carbonic anhydrase isoform X1 [K14736]
127688644: serotransferrin isoform X1 [K14736]
Atp7b (127668545): P-type Cu+ transporter [K17686; EC 7.2.2.8]
Atp7a (127674340): P-type Cu+ transporter [K17686; EC 7.2.2.8]
Slc11a2 (127667775): natural resistance-associated macrophage protein 2 [K21398]

This pathway is Mineral absorption - Apodemus sylvaticus (European woodmouse).
KEGG pathway asyl04978
Class: Organismal Systems > Digestive system
